DTTP biosynthesis in Vagococcus carniphilus

Class: Pyrimidine metabolism. Proteins placed by automatic annotation (unreviewed entries).

Member: thymidylate synthase (EC 2.1.1.45). Genes: thyA (CBF28_06540, A0A430B500)
  dUMP + (6R)-5,10-methylene-5,6,7,8-tetrahydrofolate = 7,8-dihydrofolate + dTMP [RHEA:12104]
